Organism: Nitratireductor pacificus pht-3B. Proteins placed by automatic annotation (unreviewed entries).

Member: phosphogluconate dehydratase (EC 4.2.1.12). Genes: edd (NA2_02259, K2MIN8)
  6-phospho-D-gluconate = 2-dehydro-3-deoxy-6-phospho-D-gluconate + H2O [RHEA:17277]

Pathway: Entner-Doudoroff pathway (carbohydrate metabolism) in Nitratireductor pacificus pht-3B.
